Organism: Mus musculus (translated from human by orthology)
Modification: deacetylation

Substrates and sites (the sources may list a subunit or partner of the modifying enzyme):
- Pck1: Lys70 [SIGNOR; PMID 21726808]; Lys71 [SIGNOR; PMID 21726808]
- Pgam1: Lys100 [SIGNOR; PMID 24786789]
- Pgam2: Lys100 [SIGNOR; PMID 24786789]
- Tuba4a: Lys40 [HPRD; PMID 12620231]

Enzyme: Sirt2
Protein name: NAD-dependent protein deacetylase sirtuin-2